Nutrient uptake > metal homeostasis > iron > regulation > iron homeostasis regulator (POPEYE)
Miscanthus sinensis, MapMan bin assignment (PLAZA 5.0)

Identifier: 25.4.2.1.4
Parent bin: Nutrient uptake > metal homeostasis > iron > regulation

Genes assigned to this bin (7):
Misin03G345100, Misin06G198300, Misin04G366500, Misin01G339200, Misin02G296300, Misin02G331500, Misin10G154500
